Organism: Actinidia chinensis
Source: MapMan bin assignment (PLAZA 5.0)

Phosphoglucan phosphatase (2):
Actinidia18559, Actinidia06713

Phosphoglucan phosphatase (1):
Actinidia29748

Alpha-amylase-binding scaffold protein (2):
Actinidia06018 Actinidia36091

MapMan bin: Carbohydrate metabolism > starch metabolism > degradation > dephosphorylation
Identifier: 3.2.3.2
Parent bin: Carbohydrate metabolism > starch metabolism > degradation
Child terms with annotated genes: Carbohydrate metabolism > starch metabolism > degradation > dephosphorylation > phosphoglucan phosphatase (SEX4) (2); Carbohydrate metabolism > starch metabolism > degradation > dephosphorylation > phosphoglucan phosphatase (LSF2) (1); Carbohydrate metabolism > starch metabolism > degradation > dephosphorylation > alpha-amylase-binding scaffold protein (LSF1) (2)
